# levobunolol pharmacodynamics pathway

Organism: Mus musculus
Source: Rat Genome Database Pathway Ontology annotations
Evidence codes: ISO sequence orthology

The pathway of levobunolol-target interaction and of the biochemical or physiological responses to drug. The drug is a non-selective antagonist of beta adrenergic used in the treatment of glaucoma. Genetic variations can cause differences in the response of the organism to the drug.

Genes annotated directly: ISO from SMPDB (60):
- Abcc8 (ATP-binding cassette, sub-family C member 8)
- Abcc9 (ATP-binding cassette, sub-family C member 9)
- Adrb1 (adrenergic receptor, beta 1)
- Agtr1a (angiotensin II receptor, type 1a)
- Alg10 (ALG10 alpha-1,2-glucosyltransferase)
- Atp1a1 (ATPase, Na+/K+ transporting, alpha 1 polypeptide)
- Atp1a2 (ATPase, Na+/K+ transporting, alpha 2 polypeptide)
- Atp1a3 (ATPase, Na+/K+ transporting, alpha 3 polypeptide)
- Atp1a4 (ATPase, Na+/K+ transporting, alpha 4 polypeptide)
- Atp1b1 (ATPase, Na+/K+ transporting, beta 1 polypeptide)
- Atp1b2 (ATPase, Na+/K+ transporting, beta 2 polypeptide)
- Atp1b3 (ATPase, Na+/K+ transporting, beta 3 polypeptide)
- Atp1b4 (ATPase Na+/K+ transporting, beta 4 polypeptide)
- Atp2a2 (ATPase, Ca++ transporting, cardiac muscle, slow twitch 2)
- Cacna1c (calcium channel, voltage-dependent, L type, alpha 1C subunit)
- Cacna1g (calcium channel, voltage-dependent, T type, alpha 1G subunit)
- Cacna1h (calcium channel, voltage-dependent, T type, alpha 1H subunit)
- Cacna2d2 (calcium channel, voltage-dependent, alpha 2/delta subunit 2)
- Cacnb1 (calcium channel, voltage-dependent, beta 1 subunit)
- Calm1 (calmodulin 1)
- Chrm2 (cholinergic receptor, muscarinic 2, cardiac)
- Dlg1 (discs large MAGUK scaffold protein 1)
- Fxyd2 (FXYD domain-containing ion transport regulator 2)
- Hcn4 (hyperpolarization-activated, cyclic nucleotide-gated K+ 4)
- Itpr1 (inositol 1,4,5-trisphosphate receptor 1)
- Kcna5 (potassium voltage-gated channel, shaker-related subfamily, member 5)
- Kcnd3 (potassium voltage-gated channel, Shal-related family, member 3)
- Kcne1 (potassium voltage-gated channel, Isk-related subfamily, member 1)
- Kcne2 (potassium voltage-gated channel, Isk-related subfamily, gene 2)
- Kcnh2 (potassium voltage-gated channel, subfamily H (eag-related), member 2)
- Kcnip2 (Kv channel-interacting protein 2)
- Kcnj11 (potassium inwardly rectifying channel, subfamily J, member 11)
- Kcnj2 (potassium inwardly-rectifying channel, subfamily J, member 2)
- Kcnj3 (potassium inwardly-rectifying channel, subfamily J, member 3)
- Kcnj4 (potassium inwardly-rectifying channel, subfamily J, member 4)
- Kcnj5 (potassium inwardly-rectifying channel, subfamily J, member 5)
- Kcnj8 (potassium inwardly-rectifying channel, subfamily J, member 8)
- Kcnk1 (potassium channel, subfamily K, member 1)
- Kcnq1 (potassium voltage-gated channel, subfamily Q, member 1)
- Mylk (myosin, light polypeptide kinase)
- Plcb1 (phospholipase C, beta 1)
- Pln (phospholamban)
- Prkaca (protein kinase, cAMP dependent, catalytic, alpha)
- Prkar1a (protein kinase, cAMP dependent regulatory, type I, alpha)
- Ryr2 (ryanodine receptor 2, cardiac)
- Scn5a (sodium channel, voltage-gated, type V, alpha)
- Slc8a1 (solute carrier family 8 (sodium/calcium exchanger), member 1)
- Snta1 (syntrophin, acidic 1)
- Sntb1 (syntrophin, basic 1)
- Sntb2 (syntrophin, basic 2)
- Tnnc1 (troponin C, cardiac/slow skeletal)
- Tnnc2 (troponin C2, fast)
- Tnni1 (troponin I, skeletal, slow 1)
- Tnni2 (troponin I, skeletal, fast 2)
- Tnni3 (troponin I, cardiac 3)
- Tnnt1 (troponin T1, skeletal, slow)
- Tnnt2 (troponin T2, cardiac)
- Tnnt3 (troponin T3, skeletal, fast)
- Tpm1 (tropomyosin 1, alpha)
- Tpm2 (tropomyosin 2, beta)

Identifier: PW:0002309
Parent terms: is a levobunolol drug pathway
